One subsystem of EMBL GEMs Elizabethkingia anophelis NUHP1, a genome-scale metabolic model of Elizabethkingia anophelis NUHP1: 11 reactions and 12 genes.
The model file names no subsystems; reactions are grouped by the subsystem or pathway that their identifiers have in BiGG, VMH, KEGG or MetaCyc, so a group may be only a fragment of its pathway.

1. 2-dehydro-3-deoxy-phosphogluconate aldolase, EC 4.1.2.55
   2-Dehydro-3-deoxy-D-gluconate 6-phosphate → Glyceraldehyde 3-phosphate + Pyruvate  (cytosol)
   Genes: WP_024564820.1

2. Transaldolase, EC 2.2.1.2
   Glyceraldehyde 3-phosphate + Sedoheptulose 7-phosphate ⇌ D-Erythrose 4-phosphate + D-Fructose 6-phosphate  (cytosol)
   Genes: WP_009088636.1

3. Sedoheptulose 1,7-bisphosphate D-glyceraldehyde-3-phosphate-lyase, EC 4.1.2.13
   Sedoheptulose 1,7-bisphosphate ⇌ Dihydroxyacetone phosphate + D-Erythrose 4-phosphate  (cytosol)
   Genes: WP_009086701.1

4. Transketolase, EC 2.2.1.1
   D-Erythrose 4-phosphate + D-Xylulose 5-phosphate ⇌ D-Fructose 6-phosphate + Glyceraldehyde 3-phosphate  (cytosol)
   Genes: WP_009089445.1 and WP_009089447.1

5. Transketolase, EC 2.2.1.1
   Alpha-D-Ribose 5-phosphate + D-Xylulose 5-phosphate ⇌ Glyceraldehyde 3-phosphate + Sedoheptulose 7-phosphate  (cytosol)
   Genes: WP_009089445.1 and WP_009089447.1

6. Phosphofructokinase (s7p), EC 2.7.1.11
   ATP + Sedoheptulose 7-phosphate → ADP + H+ + Sedoheptulose 1,7-bisphosphate  (cytosol)
   Genes: WP_009087901.1

7. Glucose 6-phosphate dehydrogenase, EC 1.1.1.49
   D-Glucose 6-phosphate + Nicotinamide adenine dinucleotide phosphate ⇌ 6-phospho-D-glucono-1,5-lactone + H+ + Nicotinamide adenine dinucleotide phosphate - reduced  (cytosol)
   Genes: WP_009090503.1

8. 6-phosphogluconolactonase, EC 3.1.1.31
   6-phospho-D-glucono-1,5-lactone + H2O → 6-Phospho-D-gluconate + H+  (cytosol)
   Genes: WP_009090502.1 or WP_024565278.1

9. Phosphogluconate dehydrogenase, EC 1.1.1.44
   6-Phospho-D-gluconate + Nicotinamide adenine dinucleotide phosphate → CO2 + Nicotinamide adenine dinucleotide phosphate - reduced + D-Ribulose 5-phosphate  (cytosol)
   Genes: WP_024565450.1

10. Ribulose 5-phosphate 3-epimerase, EC 5.1.3.1
   D-Ribulose 5-phosphate ⇌ D-Xylulose 5-phosphate  (cytosol)
   Genes: WP_024564186.1

11. Ribose-5-phosphate isomerase, EC 5.3.1.6
   Alpha-D-Ribose 5-phosphate ⇌ D-Ribulose 5-phosphate  (cytosol)
   Genes: WP_024563858.1

Subsystem: Pentose phosphate pathway